Cell wall organisation > cell wall proteins > hydroxyproline-rich glycoprotein activities > extensin activities > extensin glycosylation > extensin beta-1,2-arabinosyltransferase
Brassica napus, MapMan bin assignment (PLAZA 5.0)

Identifier: 21.4.1.3.3.2
Parent bin: Cell wall organisation > cell wall proteins > hydroxyproline-rich glycoprotein activities > extensin activities > extensin glycosylation

Genes assigned to this bin (5):
A06p15520, A08p29820, C05p17760, C06p32840, C08p19430
